Organism: Lawsonibacter asaccharolyticus OA10, genome GCF_022453915.1 (Clostridia); 1 of 12 orthologous groups of one pathway present.

- RibF1, FAD synthase (COG0196; EC 2.7.7.2): L9O85_RS11180 (WP_050623704.1, 304 aa)
  FMN + ATP + H(+) = FAD + diphosphate
Not found in this genome: ribA (COG0807), gch3 (COG2429), ArfB (COG1402), RibD1 (COG0117), RibD2 (COG1985), RibB (COG0108), RibE (COG0054), RibC (COG0307), RibCA (COG1731), RifK (COG1339), RibL (COG0615)

Pathway or system: Riboflavin/FAD biosynthesis.
